AGORA2 Clostridium amazonitimonense MGYG HGUT 01477: genome-scale metabolic model of Clostridium amazonitimonense MGYG HGUT 01477 (version 2.01)
AGORA2 reconstructs the metabolism of human-associated microbes: drafts from KBase/ModelSEED refined with the DEMETER pipeline (Heinken et al. 2023, PMID 36658342).

The model has 1040 reactions, 982 metabolites and 704 genes. Metabolites by compartment: cytosol 867, extracellular space 115.

Subsystems (reactions, genes):
- Glycerophospholipid metabolism: 174, 20
- Transport, extracellular: 125, 141
- Exchange/demand reaction: 124, 108
- Fatty acid synthesis: 77, 10
- Cell wall biosynthesis: 59, 21
- Nucleotide interconversion: 49, 26
- Glycolysis/gluconeogenesis: 28, 33
- Vitamin B12 metabolism: 24, 13
- Pyrimidine synthesis: 23, 19
- Pyruvate metabolism: 19, 24
- Peptide metabolism: 18, 8
- Pentose phosphate pathway: 16, 24
- Terpenoid backbone biosynthesis: 14, 9
- Arginine and proline metabolism: 13, 21
- Aminosugar metabolism: 13, 15
- Methionine and cysteine metabolism: 12, 17
- Glycine, serine, alanine, and threonine metabolism: 12, 20
- Folate metabolism: 12, 9
- Butanoate metabolism: 11, 10
- Valine, leucine, and isoleucine metabolism: 11, 6
- Purine synthesis: 11, 9
- Ubiquinone and other terpenoid-quinone biosynthesis: 10, 1
- Citric acid cycle: 10, 21
- NAD metabolism: 10, 8
- Purine catabolism: 9, 8
- Pyrimidine catabolism: 9, 8
- Lysine metabolism: 8, 9
- Fatty acid oxidation: 8, 6
- Phenylalanine metabolism: 8, 8
- Glyoxylate and dicarboxylate metabolism: 8, 6
- CoA synthesis: 7, 5
- Fructose and mannose metabolism: 7, 10
- Pentose and glucuronate interconversions: 6, 7
- Alanine and aspartate metabolism: 6, 13
- Starch and sucrose metabolism: 6, 9
- Vitamin B6 metabolism: 6, 4
- Thiamine metabolism: 6, 11
- Heme synthesis: 5, 7
- Glutamate metabolism: 5, 7
- Histidine metabolism: 5, 5
- Nucleotide salvage pathway: 4, 5
- Urea cycle: 4, 4
- Cholesterol metabolism: 4, 5
- Vitamin B2 metabolism: 4, 4
- Galactose metabolism: 4, 5
- Beta-alanine metabolism: 3, 1
- Reactions with no subsystem: 3, 8
- Propanoate metabolism: 3, 3
- ROS detoxification: 3, 5
- Glutathione metabolism: 2, 8
- Tetrahydrobiopterin metabolism: 2, 1
- Nucleotide sugar metabolism: 2, 2
- tRNA Charging: 2, 3
- Others: 2, 2
- Tryptophan metabolism: 1, 1
- Phosphonate and phosphinate metabolism: 1, 1
- Biotin metabolism: 1, 2
- Benzoate degradation: 1, 1
- Miscellaneous: 1, 0
- Naphthalene degradation: 1, 1
- Unassigned: 1, 2
- Oxidative phosphorylation: 1, 1
- Lipoate metabolism: 1, 3
- Biosynthesis of siderophore group nonribosomal peptides: 1, 1
- Selenoamino acid metabolism: 1, 1
- Lipopolysaccharide biosynthesis: 1, 2
- Sulfur metabolism: 1, 4
- Tyrosine metabolism: 1, 7